Organism: Lutibacter profundi. Proteins placed by automatic annotation (unreviewed entries).

Sub-pathway: glycine from L-threonine
Step 2 of 2: glycine C-acetyltransferase (EC 2.3.1.29). Genes: kbl (Lupro_08860, A0A109RNT5)
  glycine + acetyl-CoA = (2S)-2-amino-3-oxobutanoate + CoA [RHEA:20736]

Pathway: L-threonine degradation via oxydo-reductase pathway (amino-acid degradation) in Lutibacter profundi.
